Menaquinone biosynthesis in Streptomyces lasalocidi

Class: Quinol/quinone metabolism. Proteins placed by automatic annotation (unreviewed entries).

Sub-pathway: menaquinol from 1,4-dihydroxy-2-naphthoate
Step 2 of 2: demethylmenaquinone methyltransferase (EC 2.1.1.163). Genes: menG (E4U91_20110, A0A4U5WJD9)
  a 2-demethylmenaquinol + S-adenosyl-L-methionine = a menaquinol + S-adenosyl-L-homocysteine + H(+) [RHEA:42640]

Not placed at a step:
Member: futalosine hydrolase (EC 3.2.2.26). Genes: mqnB (E4U91_15660, A0A4U5WIZ4)
  futalosine + H2O = dehypoxanthine futalosine + hypoxanthine [RHEA:25904]
Member: aminodeoxyfutalosine synthase (EC 2.5.1.120). Genes: mqnE (E4U91_20010, A0A4U5WNE8)
  3-[(1-carboxyvinyl)-oxy]benzoate + S-adenosyl-L-methionine + H2O = 6-amino-6-deoxyfutalosine + hydrogencarbonate + L-methionine + H(+) [RHEA:33075]
Member: cyclic dehypoxanthinyl futalosine synthase (EC 1.21.98.1). Genes: mqnC (E4U91_20080, A0A4U5WK32)
  dehypoxanthine futalosine + S-adenosyl-L-methionine = cyclic dehypoxanthinylfutalosinate + 5'-deoxyadenosine + L-methionine + H(+) [RHEA:33083]
Member: 5,8-dihydroxy-2-naphthoate synthase (EC 4.1.99.29). Genes: mqnD (E4U91_15665, A0A4V6AYF0)
  cyclic dehypoxanthinylfutalosinate = 1,4-dihydroxy-6-naphthoate + dihydroxyacetone [RHEA:33087]
Member: chorismate dehydratase (EC 4.2.1.151). Genes: mqnA (E4U91_20065, A0A4U5WJG6)
  chorismate = 3-[(1-carboxyvinyl)-oxy]benzoate + H2O [RHEA:40051]
